Myo-inositol biosynthesis in Helianthus annuus

Class: Polyol metabolism. Proteins placed by automatic annotation (unreviewed entries).

Sub-pathway: myo-inositol from D-glucose 6-phosphate
Step 1 of 2: inositol-3-phosphate synthase (EC 5.5.1.4). Genes: INO1 (HannXRQ_Chr07g0192731, A0A251UAM3)
  D-glucose 6-phosphate = 1D-myo-inositol 3-phosphate [RHEA:10716]
Step 2 of 2: inositol-phosphate phosphatase (EC 3.1.3.25). Genes: HannXRQ_Chr17g0559551 (A0A251RSG2), IMPP (HannXRQ_Chr17g0559571, A0A251RWF3), VTC4 (HannXRQ_Chr16g0516531, A0A251S061), IMPL1 (HannXRQ_Chr12g0378221, A0A251T5B8)
  a myo-inositol phosphate + H2O = myo-inositol + phosphate [RHEA:24056]
